A KEGG organism pathway
Organism: Devosia sp. H5989 (Prokaryotes > Bacteria > Alphaproteobacteria > Devosia)
Derived from the reference map by orthology, which does not show that the pathway is active here.

Reaction sequence 1
Step 1: UDP-glucose => UDP-glucuronate. UDP-glucose + H2O + 2 NAD+ <=> UDP-glucuronate + 2 NADH + 2 H+ (R00286, EC 1.1.1.22). Catalysed by UDPglucose 6-dehydrogenase: XM25_18690.
Step 2: UDP-glucuronate <=> UDP-D-galacturonate (R01385, EC 5.1.3.6). Catalysed by UDP-glucuronate 4-epimerase: XM25_09780, CpsI (XM25_18705).

Further reactions
L-Gulonate <=> L-Gulono-1,4-lactone. L-Gulono-1,4-lactone + H2O <=> L-Gulonate (R02933, EC 3.1.1.17). Catalysed by gluconolactonase: XM25_14920.
L-Xylulose 5-phosphate => L-Ribulose 5-phosphate. L-Ribulose 5-phosphate <=> L-Xylulose 5-phosphate (R03244, EC 5.1.3.22). Catalysed by L-ribulose-5-phosphate 3-epimerase: XM25_08800, XM25_08805.
L-Galactose => L-Galactono-1,4-lactone. L-Galactose + NAD+ <=> L-Galactono-1,4-lactone + NADH + H+ (R07675, EC 1.1.1.122). Catalysed by D-threo-aldose 1-dehydrogenase: XM25_10320, XM25_22085.
D-Glucuronolactone <=> D-Glucarate. D-Glucuronolactone + NAD+ + 2 H2O <=> D-Glucarate + NADH + H+ (R02957, EC 1.2.1.3). Catalysed by aldehyde dehydrogenase (NAD+): XM25_19245, XM25_22185.
2,5-Dioxopentanoate <=> 2-Oxoglutarate. 2,5-Dioxopentanoate + NADP+ + H2O <=> 2-Oxoglutarate + NADPH + H+ (R00264, EC 1.2.1.3). Catalysed by aldehyde dehydrogenase (NAD+): XM25_19245, XM25_22185.
D-Galactaro-1,4-lactone <=> 5-Dehydro-4-deoxy-D-glucarate (R10847, EC 5.5.1.27). Catalysed by D-galactarolactone cycloisomerase: XM25_20980.

Compounds on the reference map, across all species
Pyruvate; 2-Oxoglutarate; UDP-glucose; Ascorbate; GDP-mannose; myo-Inositol; UDP-glucuronate; D-Glucuronate; D-Arabinose; D-Xylulose 5-phosphate; L-Arabinose; D-Galacturonate; 2,5-Dioxopentanoate; L-Arabinonate; D-Tagaturonate; UDP-D-galacturonate; 3-Dehydro-L-gulonate; D-Arabinono-1,4-lactone; 5-Dehydro-4-deoxy-D-glucarate; 2-Dehydro-3-deoxy-L-arabinonate; L-Gulonate; D-Glucarate; D-Arabinonate; D-Galactarate; L-Gulono-1,4-lactone; Monodehydroascorbate; L-Ribulose 5-phosphate; L-Arabinono-1,4-lactone; L-Galactono-1,4-lactone; 2-Hydroxy-3-oxopropanoate; Threonate; L-Galactose; GDP-L-galactose; D-Glucuronolactone; beta-D-Glucuronoside; 3-Dehydro-L-threonate; L-xylo-Hexulonolactone; L-Xylulose 5-phosphate; 2-Dehydro-3-deoxy-D-xylonate; 2-Dehydro-3-deoxy-D-glucarate; 1-Phospho-alpha-D-galacturonate; (4R,5S)-4,5,6-Trihydroxy-2,3-dioxohexanoate; D-Glucuronate 1-phosphate; L-Xylonate; L-Lyxonate; Dehydroascorbate; Dehydro-D-arabinono-1,4-lactone; 3-Dehydro-L-gulonate 6-phosphate; L-Gulose; L-Gulose 1-phosphate; GDP-L-gulose; beta-L-Galactose 1-phosphate; L-Galactonate; L-Ascorbate 6-phosphate; D-Galactaro-1,5-lactone; D-Galactaro-1,4-lactone; L-Galactono-1,5-lactone

The pathway described above: Ascorbate and aldarate metabolism - Devosia sp. H5989
KEGG pathway deq00053
Class: Metabolism > Carbohydrate metabolism

Modules complete in this genome
UDP-GlcA/GalA biosynthesis, UDP-Glc => UDP-GlcA => UDP-GalA (M00999)

Related pathways
Citrate cycle (TCA cycle); Pentose and glucuronate interconversions; Fructose and mannose metabolism; Amino sugar and nucleotide sugar metabolism; Glyoxylate and dicarboxylate metabolism
